One subsystem of 2529381.3 (emmamglass/ProbioticsAndWomensHealth), a genome-scale metabolic model of Enterobacter wuhouensis: 3 reactions and 3 genes.
The model file names no subsystems; reactions are grouped by the subsystem or pathway that their identifiers have in BiGG, VMH, KEGG or MetaCyc, so a group may be only a fragment of its pathway.
The model names genes by KEGG entries, such as thu:AC731_018315. These are probably homologs, not this organism's own genes.

1. 5-androstene-3,17-dione delta5-delta4-isomerase, EC 5.3.3.1
   5-Androstene-3,17-dione ⇌ Androstenedione  (cytosol)
   Genes: thu:AC731_018315

2. Androsta-1,4-Diene-3,17-Dione,Nadh:Oxygen Oxidoreductase (9Alpha-Hydroxylating), EC 1.14.13.142
   1,4-Androstadiene-3,17-dione + NADH + O2 + H+ → 9alpha-Hydroxyandrosta-1,4-diene-3,17-dione + H2O + NAD  (cytosol)
   Genes: mvq:MYVA_3985

3. 3-Hydroxy-9,10-Secoandrosta-1,3,5(10)-Triene-9,17-Dione,Fmnh2:Oxygen Oxidoreductase, EC 1.14.14.12
   3-HSA + O2 + FMNH2 → 3,4-Dihydroxy-9,10-secoandrosta-1,3,5(10)-triene-9,17-dione + H2O + FMN  (cytosol)
   Genes: nao:Y958_27290

Subsystem: Steroid degradation